Vibrio_splendidus_S51_bc46_testmultiplegenomes (TheMEMOLab/SalmonMicrobialGenomeAtlas_SMGA): Nitrogen metabolism
Organism: Vibrio splendidus
7 reactions and 9 genes.
The model file names no subsystems; reactions are grouped by the subsystem or pathway that their identifiers have in BiGG, VMH, KEGG or MetaCyc, so a group may be only a fragment of its pathway.

1. carbonate hydro lyase carbon dioxide forming, EC 4.2.1.1
   H+ + Bicarbonate <-> H2O + CO2  (cytosol)
   Genes: Vibrio_splendidus_S51_bc46__testmultiplegenomes.RAST.CDS.2638

2. ammonia NAD plus oxidoreductase, EC 1.7.1.10, 1.7.99.1
   H2O + Ammonium + NAD+ <-> 2 H+ + NADH + hdxlamn  (cytosol)
   Genes: Vibrio_splendidus_S51_bc46__testmultiplegenomes.RAST.CDS.3821

3. nitrous oxide NAD plus oxidoreductase, EC 1.7.1.14
   H+ + NADH + 2 Nitric oxide -> H2O + NAD+ + Nitrous oxide  (cytosol)
   Genes: Vibrio_splendidus_S51_bc46__testmultiplegenomes.RAST.CDS.4300

4. ammonia ferricytochrome c oxidoreductase, EC 1.7.2.2
   2 H2O + Ammonium + 6 Ferricytochrome c-553 <-> 8 H+ + 6 Ferrocytochrome c-553 + Nitrite  (cytosol)
   Genes: Vibrio_splendidus_S51_bc46__testmultiplegenomes.RAST.CDS.1959

5. NIRBD RXNc, EC 1.6.6.-, 1.7.1.15, 1.7.1.4
   5 H+ + 3 NADH + Nitrite -> 2 H2O + Ammonium + 3 NAD+  (cytosol)
   Genes: (Vibrio_splendidus_S51_bc46__testmultiplegenomes.RAST.CDS.3341 or Vibrio_splendidus_S51_bc46__testmultiplegenomes.RAST.CDS.3664) and (Vibrio_splendidus_S51_bc46__testmultiplegenomes.RAST.CDS.3665 or Vibrio_splendidus_S51_bc46__testmultiplegenomes.RAST.CDS.3342) and Vibrio_splendidus_S51_bc46__testmultiplegenomes.RAST.CDS.3663

6. Nitrite reductase NADPH, EC 1.7.1.4
   5 H+ + 3 NADPH + Nitrite -> 2 H2O + Ammonium + 3 NADP+  (cytosol)
   Genes: (Vibrio_splendidus_S51_bc46__testmultiplegenomes.RAST.CDS.3665 or Vibrio_splendidus_S51_bc46__testmultiplegenomes.RAST.CDS.3342) or (Vibrio_splendidus_S51_bc46__testmultiplegenomes.RAST.CDS.3341 or Vibrio_splendidus_S51_bc46__testmultiplegenomes.RAST.CDS.3664)

7. carbamate hydro lyase, EC 3.5.1.110, 4.2.1.104
   2 H+ + cbmt -> CO2 + Ammonium  (cytosol)
   Genes: unknown gene